One subsystem of EMBL GEMs Demequina flava NBRC 105854, a genome-scale metabolic model of Demequina flava NBRC 105854: 93 reactions and 30 genes.
The model file names no subsystems; reactions are grouped by the subsystem or pathway that their identifiers have in BiGG, VMH, KEGG or MetaCyc, so a group may be only a fragment of its pathway.

1. 3-oxoacyl-[acyl-carrier-protein] reductase (n-C4:0), EC 1.1.1.100
   Acetoacetyl-ACP + H+ + NADPH <=> (3R)-3-Hydroxyacyl-[acyl-carrier protein] + NADP+  (cytosol)
   Genes: WP_061960316.1 or WP_061961160.1 or WP_061961403.1 or WP_061961819.1 or WP_061962078.1

2. 3-hydroxyacyl-[acyl-carrier-protein] dehydratase (n-C4:0), EC 4.2.1.58
   (3R)-3-Hydroxyacyl-[acyl-carrier protein] => But-2-enoyl-[acyl-carrier protein] + H2O  (cytosol)

3. Enoyl-[acyl-carrier-protein] reductase (NADH) (n-C4:0), EC 2.3.1.-
   But-2-enoyl-[acyl-carrier protein] + H+ + NADH => Butyryl-ACP (n-C4:0ACP) + NAD+  (cytosol)

4. 3-oxoacyl-[acyl-carrier-protein] synthase (n-C6:0), EC 2.3.1.86
   Butyryl-ACP (n-C4:0ACP) + H+ + Malonyl-[acyl-carrier protein] => 3-Oxohexanoyl-[acyl-carrier protein] + Acyl carrier protein + CO2  (cytosol)
   Genes: WP_061962320.1

5. 3-oxoacyl-[acyl-carrier-protein] reductase (n-C6:0), EC 2.3.1.86
   3-Oxohexanoyl-[acyl-carrier protein] + H+ + NADPH <=> (R)-3-Hydroxyhexanoyl-[acyl-carrier protein] + NADP+  (cytosol)
   Genes: WP_061960316.1 or WP_061961160.1 or WP_061961403.1 or WP_061961819.1 or WP_061962078.1

6. 3-hydroxyacyl-[acyl-carrier-protein] dehydratase (n-C6:0), EC 4.2.1.59
   (R)-3-Hydroxyhexanoyl-[acyl-carrier protein] => H2O + Trans-Hex-2-enoyl-[acyl-carrier protein]  (cytosol)

7. Enoyl-[acyl-carrier-protein] reductase (NADH) (n-C6:0), EC 2.3.1.-
   H+ + NADH + Trans-Hex-2-enoyl-[acyl-carrier protein] => Hexanoyl-ACP (n-C6:0ACP) + NAD+  (cytosol)

8. 3-oxoacyl-[acyl-carrier-protein] synthase (n-C8:0), EC 2.3.1.86
   H+ + Hexanoyl-ACP (n-C6:0ACP) + Malonyl-[acyl-carrier protein] => 3-Oxooctanoyl-[acyl-carrier protein] + Acyl carrier protein + CO2  (cytosol)
   Genes: WP_061962320.1

9. 3-oxoacyl-[acyl-carrier-protein] reductase (n-C8:0), EC 2.3.1.86
   3-Oxooctanoyl-[acyl-carrier protein] + H+ + NADPH <=> (R)-3-Hydroxyoctanoyl-[acyl-carrier protein] + NADP+  (cytosol)
   Genes: WP_061960316.1 or WP_061961160.1 or WP_061961403.1 or WP_061961819.1 or WP_061962078.1

10. Acyl-[acyl-carrier-protein] synthetase (n-C14:0), EC 6.2.1.20
   Acyl carrier protein + ATP + Tetradecanoate (n-C14:0) => AMP + Myristoyl-ACP (n-C14:0ACP) + Diphosphate  (cytosol)

11. 3-oxoacyl-[acyl-carrier-protein] synthase (n-C16:0), EC 2.3.1.86
   H+ + Malonyl-[acyl-carrier protein] + Myristoyl-ACP (n-C14:0ACP) => 3-Oxohexadecanoyl-[acyl-carrier protein] + Acyl carrier protein + CO2  (cytosol)
   Genes: WP_061962320.1

12. 3-oxoacyl-[acyl-carrier-protein] reductase (n-C16:0), EC 2.3.1.86
   3-Oxohexadecanoyl-[acyl-carrier protein] + H+ + NADPH <=> R-3-hydroxypalmitoyl-[acyl-carrier protein] + NADP+  (cytosol)
   Genes: WP_061960316.1 or WP_061961160.1 or WP_061961403.1 or WP_061961819.1 or WP_061962078.1

13. 3-hydroxyacyl-[acyl-carrier-protein] dehydratase (n-C16:0), EC 4.2.1.59
   R-3-hydroxypalmitoyl-[acyl-carrier protein] => H2O + Trans-Hexadec-2-enoyl-[acyl-carrier protein]  (cytosol)

14. Enoyl-[acyl-carrier-protein] reductase (NADH) (n-C16:0), EC 1.3.1.9
   H+ + NADH + Trans-Hexadec-2-enoyl-[acyl-carrier protein] => NAD+ + Palmitoyl-ACP (n-C16:0ACP)  (cytosol)

15. 3-oxoacyl-[acyl-carrier-protein] synthase (n-C18:0), EC 2.3.1.41
   H+ + Malonyl-[acyl-carrier protein] + Palmitoyl-ACP (n-C16:0ACP) => 3-Oxooctadecanoyl-[acyl-carrier protein] + Acyl carrier protein + CO2  (cytosol)
   Genes: WP_061962320.1

16. 3-oxoacyl-[acyl-carrier-protein] reductase (n-C18:0), EC 1.1.1.100
   3-Oxooctadecanoyl-[acyl-carrier protein] + H+ + NADPH <=> (R)-3-Hydroxyoctadecanoyl-[acyl-carrier protein] + NADP+  (cytosol)
   Genes: WP_061960316.1 or WP_061961160.1 or WP_061961403.1 or WP_061961819.1 or WP_061962078.1

17. 3-hydroxyacyl-[acyl-carrier-protein] dehydratase (n-C18:0), EC 4.2.1.61
   (R)-3-Hydroxyoctadecanoyl-[acyl-carrier protein] => H2O + Trans-octadec-2-enoyl-[acyl-carrier protein]  (cytosol)

18. Enoyl-[acyl-carrier-protein] reductase (NADH) (n-C18:0), EC 1.3.1.9
   H+ + NADH + Trans-octadec-2-enoyl-[acyl-carrier protein] => NAD+ + Octadecanoyl-ACP (n-C18:0ACP)  (cytosol)

19. Acyl-[acyl-carrier-protein] synthetase  (n-C16:0), EC 6.2.1.20
   Acyl carrier protein + ATP + Hexadecanoate (n-C16:0) => AMP + Palmitoyl-ACP (n-C16:0ACP) + Diphosphate  (cytosol)

20. Acyl-[acyl-carrier-protein] synthetase  (n-C16:1)
   Acyl carrier protein + ATP + Hexadecenoate (n-C16:1) => AMP + Cis-hexadec-9-enoyl-[acyl-carrier protein] (n-C16:1) + Diphosphate  (cytosol)

21. 3-oxoacyl-[acyl-carrier-protein] synthase (n-C18:1), EC 2.3.1.179
   H+ + Cis-hexadec-9-enoyl-[acyl-carrier protein] (n-C16:1) + Malonyl-[acyl-carrier protein] => 3-oxo-cis-vacc-11-enoyl-[acyl-carrier protein] + Acyl carrier protein + CO2  (cytosol)
   Genes: WP_061962320.1

22. 3-oxoacyl-[acyl-carrier-protein] reductase (n-C18:1), EC 1.1.1.100
   3-oxo-cis-vacc-11-enoyl-[acyl-carrier protein] + H+ + NADPH => (R)-3-hydroxy-cis-vacc-11-enoyl-[acyl-carrier protein] + NADP+  (cytosol)
   Genes: WP_061960316.1 or WP_061961160.1 or WP_061961403.1 or WP_061961819.1 or WP_061962078.1

23. 3-hydroxyacyl-[acyl-carrier-protein] dehydratase (n-C18:1), EC 4.2.1.61
   (R)-3-hydroxy-cis-vacc-11-enoyl-[acyl-carrier protein] => H2O + Trans-3-cis-11-vacceoyl-[acyl-carrier protein]  (cytosol)

24. Enoyl-[acyl-carrier-protein] reductase (NADH) (n-C18:1), EC 1.3.1.9
   H+ + NADH + Trans-3-cis-11-vacceoyl-[acyl-carrier protein] => NAD+ + Cis-octadec-11-enoyl-[acyl-carrier protein] (n-C18:1)  (cytosol)

25. Acyl-[acyl-carrier-protein] synthetase  (n-C18:1)
   Acyl carrier protein + ATP + Octadecenoate (n-C18:1) => AMP + Cis-octadec-11-enoyl-[acyl-carrier protein] (n-C18:1) + Diphosphate  (cytosol)

26. Acyl-[acyl-carrier-protein] synthetase  (n-C12:0), EC 6.2.1.
   Acyl carrier protein + ATP + Dodecanoate (n-C12:0) => AMP + Dodecanoyl-ACP (n-C12:0ACP) + Diphosphate  (cytosol)

27. 3-oxoacyl-[acyl-carrier-protein] synthase (n-C14:0), EC 2.3.1.86
   Dodecanoyl-ACP (n-C12:0ACP) + H+ + Malonyl-[acyl-carrier protein] => 3-Oxotetradecanoyl-[acyl-carrier protein] + Acyl carrier protein + CO2  (cytosol)
   Genes: WP_061962320.1

28. 3-oxoacyl-[acyl-carrier-protein] reductase (n-C14:0), EC 2.3.1.86
   3-Oxotetradecanoyl-[acyl-carrier protein] + H+ + NADPH <=> (R)-3-Hydroxytetradecanoyl-[acyl-carrier protein] + NADP+  (cytosol)
   Genes: WP_061960316.1 or WP_061961160.1 or WP_061961403.1 or WP_061961819.1 or WP_061962078.1

29. Acyl-[acyl-carrier-protein] synthetase  (n-C10:0), EC 6.2.1.20
   Acyl carrier protein + ATP + Decanoate (n-C10:0) => AMP + Decanoyl-ACP (n-C10:0ACP) + Diphosphate  (cytosol)

30. 3-oxoacyl-[acyl-carrier-protein] synthase (n-C12:0), EC 2.3.1.86
   Decanoyl-ACP (n-C10:0ACP) + H+ + Malonyl-[acyl-carrier protein] => 3-Oxododecanoyl-[acyl-carrier protein] + Acyl carrier protein + CO2  (cytosol)
   Genes: WP_061962320.1

31. 3-oxoacyl-[acyl-carrier-protein] reductase (n-C12:0), EC 2.3.1.86
   3-Oxododecanoyl-[acyl-carrier protein] + H+ + NADPH <=> (R)-3-Hydroxydodecanoyl-[acyl-carrier protein] + NADP+  (cytosol)
   Genes: WP_061960316.1 or WP_061961160.1 or WP_061961403.1 or WP_061961819.1 or WP_061962078.1

32. Acyl-[acyl-carrier-protein] synthetase  (n-C8:0), EC 6.2.1.
   Acyl carrier protein + ATP + Octanoate (n-C8:0) => AMP + Octanoyl-ACP (n-C8:0ACP) + Diphosphate  (cytosol)

33. 3-oxoacyl-[acyl-carrier-protein] synthase (n-C10:0), EC 2.3.1.86
   H+ + Malonyl-[acyl-carrier protein] + Octanoyl-ACP (n-C8:0ACP) => 3-Oxodecanoyl-[acyl-carrier protein] + Acyl carrier protein + CO2  (cytosol)
   Genes: WP_061962320.1

34. 3-oxoacyl-[acyl-carrier-protein] reductase (n-C10:0), EC 2.3.1.86
   3-Oxodecanoyl-[acyl-carrier protein] + H+ + NADPH <=> (R)-3-Hydroxydecanoyl-[acyl-carrier protein] + NADP+  (cytosol)
   Genes: WP_061960316.1 or WP_061961160.1 or WP_061961403.1 or WP_061961819.1 or WP_061962078.1

35. 3-hydroxyacyl-[acyl-carrier-protein] dehydratase (n-C10:0), EC 4.2.1.59
   (R)-3-Hydroxydecanoyl-[acyl-carrier protein] => H2O + Trans-Dec-2-enoyl-[acyl-carrier protein]  (cytosol)

36. Trans-2-decenoyl-ACP isomerase
   Trans-Dec-2-enoyl-[acyl-carrier protein] <=> Cis-dec-3-enoyl-[acyl-carrier protein] (n-C10:1)  (cytosol)

37. 3-oxoacyl-[acyl-carrier-protein] synthase (n-C12:1), EC 2.3.1.41
   Cis-dec-3-enoyl-[acyl-carrier protein] (n-C10:1) + H+ + Malonyl-[acyl-carrier protein] => 3-oxo-cis-dodec-5-enoyl-[acyl-carrier protein] + Acyl carrier protein + CO2  (cytosol)
   Genes: WP_061962320.1

38. 3-oxoacyl-[acyl-carrier-protein] reductase (n-C12:1), EC 1.1.1.100
   3-oxo-cis-dodec-5-enoyl-[acyl-carrier protein] + H+ + NADPH => (R)-3-hydroxy-cis-dodec-5-enoyl-[acyl-carrier protein] + NADP+  (cytosol)
   Genes: WP_061960316.1 or WP_061961160.1 or WP_061961403.1 or WP_061961819.1 or WP_061962078.1

39. 3-hydroxyacyl-[acyl-carrier-protein] dehydratase (n-C12:1), EC 4.2.1.61
   (R)-3-hydroxy-cis-dodec-5-enoyl-[acyl-carrier protein] => H2O + Trans-3-cis-5-dodecenoyl-[acyl-carrier protein]  (cytosol)

40. Enoyl-[acyl-carrier-protein] reductase (NADH) (n-C12:1), EC 1.3.1.9
   H+ + NADH + Trans-3-cis-5-dodecenoyl-[acyl-carrier protein] => Cis-dodec-5-enoyl-[acyl-carrier protein] (n-C12:1) + NAD+  (cytosol)

41. 3-oxoacyl-[acyl-carrier-protein] synthase (n-C14:1), EC 2.3.1.41
   Cis-dodec-5-enoyl-[acyl-carrier protein] (n-C12:1) + H+ + Malonyl-[acyl-carrier protein] => 3-oxo-cis-myristol-7-eoyl-[acyl-carrier protein] + Acyl carrier protein + CO2  (cytosol)
   Genes: WP_061962320.1

42. 3-oxoacyl-[acyl-carrier-protein] reductase (n-C14:1), EC 1.1.1.100
   3-oxo-cis-myristol-7-eoyl-[acyl-carrier protein] + H+ + NADPH => (R)-3-hydroxy-cis-myristol-7-eoyl-[acyl-carrier protein] + NADP+  (cytosol)
   Genes: WP_061960316.1 or WP_061961160.1 or WP_061961403.1 or WP_061961819.1 or WP_061962078.1

43. 3-hydroxyacyl-[acyl-carrier-protein] dehydratase (n-C14:1), EC 4.2.1.61
   (R)-3-hydroxy-cis-myristol-7-eoyl-[acyl-carrier protein] => H2O + Trans-3-cis-7-myristoleoyl-[acyl-carrier protein]  (cytosol)

44. Enoyl-[acyl-carrier-protein] reductase (NADH) (n-C14:1), EC 1.3.1.9
   H+ + NADH + Trans-3-cis-7-myristoleoyl-[acyl-carrier protein] => NAD+ + Cis-tetradec-7-enoyl-[acyl-carrier protein] (n-C14:1)  (cytosol)

45. 3-oxoacyl-[acyl-carrier-protein] synthase (n-C16:1), EC 2.3.1.41
   H+ + Malonyl-[acyl-carrier protein] + Cis-tetradec-7-enoyl-[acyl-carrier protein] (n-C14:1) => 3-oxo-cis-palm-9-eoyl-[acyl-carrier protein] + Acyl carrier protein + CO2  (cytosol)
   Genes: WP_061962320.1

46. 3-oxoacyl-[acyl-carrier-protein] reductase (n-C16:1), EC 1.1.1.100
   3-oxo-cis-palm-9-eoyl-[acyl-carrier protein] + H+ + NADPH => (R)-3-hydroxy-cis-palm-9-eoyl-[acyl-carrier protein] + NADP+  (cytosol)
   Genes: WP_061960316.1 or WP_061961160.1 or WP_061961403.1 or WP_061961819.1 or WP_061962078.1

47. 3-hydroxyacyl-[acyl-carrier-protein] dehydratase (n-C16:1), EC 4.2.1.61
   (R)-3-hydroxy-cis-palm-9-eoyl-[acyl-carrier protein] => H2O + Trans-3-cis-9-palmitoleoyl-[acyl-carrier protein]  (cytosol)

48. Enoyl-[acyl-carrier-protein] reductase (NADH) (n-C16:1), EC 1.3.1.9
   H+ + NADH + Trans-3-cis-9-palmitoleoyl-[acyl-carrier protein] => Cis-hexadec-9-enoyl-[acyl-carrier protein] (n-C16:1) + NAD+  (cytosol)

49. D-alanine-D-alanine ligase (reversible), EC 6.3.2.4
   2 D-Alanine + ATP <=> ADP + D-Alanyl-D-alanine + H+ + Phosphate  (cytosol)
   Genes: WP_061961278.1 or WP_061962476.1

50. UDP-N-acetylmuramoyl-L-alanyl-D-glutamyl-meso-2,6-diaminopimeloyl-D-alanyl-D-alanine synthetase, EC 6.3.2.10
   D-Alanyl-D-alanine + ATP + UDP-N-acetylmuramoyl-L-alanyl-D-gamma-glutamyl-meso-2,6-diaminopimelate => ADP + H+ + Phosphate + UDP-N-acetylmuramoyl-L-alanyl-D-glutamyl-meso-2,6-diaminopimeloyl-D-alanyl-D-alanine  (cytosol)
   Genes: WP_061960369.1

51. Phospho-N-acetylmuramoyl-pentapeptide-transferase (meso-2,6-diaminopimelate), EC 2.7.8.13
   Undecaprenyl phosphate + UDP-N-acetylmuramoyl-L-alanyl-D-glutamyl-meso-2,6-diaminopimeloyl-D-alanyl-D-alanine => Undecaprenyl-diphospho-N-acetylmuramoyl-L-alanyl-D-glutamyl-meso-2,6-diaminopimeloyl-D-alanyl-D-alanine + UMP  (cytosol)
   Genes: WP_061960368.1

52. UDP-N-acetylglucosamine-N-acetylmuramyl-(pentapeptide)pyrophosphoryl-undecaprenol N-acetylglucosamine transferase, EC 2.4.1.227
   UDP-N-acetyl-D-glucosamine + Undecaprenyl-diphospho-N-acetylmuramoyl-L-alanyl-D-glutamyl-meso-2,6-diaminopimeloyl-D-alanyl-D-alanine => H+ + Undecaprenyl-diphospho-N-acetylmuramoyl-(N-acetylglucosamine)-L-ala-D-glu-meso-2,6-diaminopimeloyl-D-ala-D-ala + UDP  (cytosol)
   Genes: WP_082096146.1

53. Fatty-acid-CoA ligase (decanoate transport via vectoral Co-A coupling)
   ATP [cytosol] + CoA [cytosol] + Decanoate (n-C10:0) [periplasm] + H+ [periplasm] => AMP [cytosol] + Decanoyl-CoA (n-C10:0CoA) [cytosol] + H+ [cytosol] + Diphosphate [cytosol]
   Genes: WP_061962588.1

54. Fatty-acid-CoA thioesterase (decanoate), EC 3.1.2.2
   Decanoyl-CoA (n-C10:0CoA) + H2O => CoA + Decanoate (n-C10:0) + H+  (cytosol)
   Genes: WP_061960592.1

55. Fatty-acid-CoA ligase (dodecanoate transport via vectoral Co-A coupling)
   ATP [cytosol] + CoA [cytosol] + Dodecanoate (n-C12:0) [periplasm] + H+ [periplasm] => AMP [cytosol] + Dodecanoyl-CoA (n-C12:0CoA) [cytosol] + H+ [cytosol] + Diphosphate [cytosol]
   Genes: WP_061962588.1

56. Fatty-acid-CoA thioesterase (dodecanoate), EC 3.1.2.2
   Dodecanoyl-CoA (n-C12:0CoA) + H2O => CoA + Dodecanoate (n-C12:0) + H+  (cytosol)
   Genes: WP_061960592.1

57. Fatty-acid-CoA ligase (tetradecanoate transport via vectoral Co-A coupling)
   ATP [cytosol] + CoA [cytosol] + H+ [periplasm] + Tetradecanoate (n-C14:0) [periplasm] => AMP [cytosol] + H+ [cytosol] + Diphosphate [cytosol] + Tetradecanoyl-CoA (n-C14:0CoA) [cytosol]
   Genes: WP_061962588.1

58. Fatty-acid-CoA thioesterase (tetradecanoate), EC 3.1.2.2
   H2O + Tetradecanoyl-CoA (n-C14:0CoA) => CoA + H+ + Tetradecanoate (n-C14:0)  (cytosol)
   Genes: WP_061960592.1

59. Fatty-acid-CoA ligase (tetradecenoate transport via vectoral Co-A coupling)
   ATP [cytosol] + CoA [cytosol] + H+ [periplasm] + Tetradecenoate (n-C14:1) [periplasm] => AMP [cytosol] + H+ [cytosol] + Diphosphate [cytosol] + Tetradecenoyl-CoA (n-C14:1CoA) [cytosol]
   Genes: WP_061962588.1

60. Fatty-acid-CoA thioesterase (tetradecenoate)
   H2O + Tetradecenoyl-CoA (n-C14:1CoA) => CoA + H+ + Tetradecenoate (n-C14:1)  (cytosol)
   Genes: WP_061960592.1

61. Fatty-acid-CoA ligase (hexadecanoate transport via vectoral Co-A coupling)
   ATP [cytosol] + CoA [cytosol] + H+ [periplasm] + Hexadecanoate (n-C16:0) [periplasm] => AMP [cytosol] + H+ [cytosol] + Palmitoyl-CoA (n-C16:0CoA) [cytosol] + Diphosphate [cytosol]
   Genes: WP_061962588.1

62. Fatty-acid-CoA thioesterase (hexadecanoate), EC 3.1.2.22
   H2O + Palmitoyl-CoA (n-C16:0CoA) => CoA + H+ + Hexadecanoate (n-C16:0)  (cytosol)
   Genes: WP_061960592.1

63. Fatty-acid-CoA ligase (hexadecenoate transport via vectoral Co-A coupling)
   ATP [cytosol] + CoA [cytosol] + H+ [periplasm] + Hexadecenoate (n-C16:1) [periplasm] => AMP [cytosol] + H+ [cytosol] + Hexadecenoyl-CoA (n-C16:1CoA) [cytosol] + Diphosphate [cytosol]
   Genes: WP_061962588.1

64. Fatty-acid-CoA thioesterase (hexadecenoate)
   H2O + Hexadecenoyl-CoA (n-C16:1CoA) => CoA + H+ + Hexadecenoate (n-C16:1)  (cytosol)
   Genes: WP_061960592.1

65. Fatty-acid-CoA ligase (octadecanoate transport via vectoral Co-A coupling)
   ATP [cytosol] + CoA [cytosol] + H+ [periplasm] + Octadecanoate (n-C18:0) [periplasm] => AMP [cytosol] + H+ [cytosol] + Diphosphate [cytosol] + Stearoyl-CoA (n-C18:0CoA) [cytosol]
   Genes: WP_061962588.1

66. Fatty-acid-CoA thioesterase (octadecanoate), EC 3.1.2.2
   H2O + Stearoyl-CoA (n-C18:0CoA) => CoA + H+ + Octadecanoate (n-C18:0)  (cytosol)
   Genes: WP_061960592.1

67. Fatty-acid-CoA ligase (octadecenoate transport via vectoral Co-A coupling)
   ATP [cytosol] + CoA [cytosol] + H+ [periplasm] + Octadecenoate (n-C18:1) [periplasm] => AMP [cytosol] + H+ [cytosol] + Octadecenoyl-CoA (n-C18:1CoA) [cytosol] + Diphosphate [cytosol]
   Genes: WP_061962588.1

68. Fatty-acid-CoA thioesterase (octadecenoate)
   H2O + Octadecenoyl-CoA (n-C18:1CoA) => CoA + H+ + Octadecenoate (n-C18:1)  (cytosol)
   Genes: WP_061960592.1

69. Fatty-acid-CoA ligase (hexanoate transport via vectoral Co-A coupling)
   ATP [cytosol] + CoA [cytosol] + H+ [periplasm] + Hexanoate (n-C6:0) [periplasm] => AMP [cytosol] + H+ [cytosol] + Hexanoyl-CoA (n-C6:0CoA) [cytosol] + Diphosphate [cytosol]
   Genes: WP_061962588.1

70. Fatty-acid-CoA thioesterase (hexanoate)
   H2O + Hexanoyl-CoA (n-C6:0CoA) => CoA + H+ + Hexanoate (n-C6:0)  (cytosol)
   Genes: WP_061960592.1

71. Fatty-acid-CoA ligase (octanoate transport via vectoral Co-A coupling)
   ATP [cytosol] + CoA [cytosol] + H+ [periplasm] + Octanoate (n-C8:0) [periplasm] => AMP [cytosol] + H+ [cytosol] + Octanoyl-CoA (n-C8:0CoA) [cytosol] + Diphosphate [cytosol]
   Genes: WP_061962588.1

72. Fatty-acid-CoA thioesterase (octanoate)
   H2O + Octanoyl-CoA (n-C8:0CoA) => CoA + H+ + Octanoate (n-C8:0)  (cytosol)
   Genes: WP_061960592.1

73. Glucosamine-1-phosphate N-acetyltransferase, EC 2.3.1.157
   Acetyl-CoA + D-Glucosamine 1-phosphate => N-Acetyl-D-glucosamine 1-phosphate + CoA + H+  (cytosol)
   Genes: WP_082096104.1

74. UDP-N-acetylglucosamine diphosphorylase, EC 2.7.7.23
   N-Acetyl-D-glucosamine 1-phosphate + H+ + UTP => Diphosphate + UDP-N-acetyl-D-glucosamine  (cytosol)
   Genes: WP_082096104.1

75. UDP-N-acetylglucosamine 1-carboxyvinyltransferase, EC 2.5.1.7
   Phosphoenolpyruvate + UDP-N-acetyl-D-glucosamine => Phosphate + UDP-N-acetyl-3-O-(1-carboxyvinyl)-D-glucosamine  (cytosol)
   Genes: WP_061962479.1

76. UDP-N-acetylenolpyruvoylglucosamine reductase, EC 1.3.1.98
   H+ + NADPH + UDP-N-acetyl-3-O-(1-carboxyvinyl)-D-glucosamine => NADP+ + UDP-N-acetylmuramate  (cytosol)
   Genes: WP_061960998.1

77. UDP-N-acetylmuramoyl-L-alanine synthetase, EC 6.3.2.8
   L-Alanine + ATP + UDP-N-acetylmuramate => ADP + H+ + Phosphate + UDP-N-acetylmuramoyl-L-alanine  (cytosol)
   Genes: WP_082096147.1

78. UDP-N-acetylmuramoyl-L-alanyl-D-glutamate synthetase, EC 6.3.2.9
   ATP + D-Glutamate + UDP-N-acetylmuramoyl-L-alanine => ADP + H+ + Phosphate + UDP-N-acetylmuramoyl-L-alanyl-D-glutamate  (cytosol)
   Genes: WP_061960367.1

79. UDP-N-acetylmuramoyl-L-alanyl-D-glutamyl-meso-2,6-diaminopimelate synthetase, EC 6.3.2.13
   Meso-2,6-Diaminoheptanedioate + ATP + UDP-N-acetylmuramoyl-L-alanyl-D-glutamate => ADP + H+ + Phosphate + UDP-N-acetylmuramoyl-L-alanyl-D-gamma-glutamyl-meso-2,6-diaminopimelate  (cytosol)
   Genes: WP_061961848.1

80. UTP-glucose-1-phosphate uridylyltransferase (irreversible), EC 2.7.7.9
   D-Glucose 1-phosphate + H+ + UTP => Diphosphate + UDPglucose  (cytosol)
   Genes: WP_061961227.1

81. UDPglucose 6-dehydrogenase, EC 1.1.1.22
   H2O + 2 NAD+ + UDPglucose => 3 H+ + 2 NADH + UDP-D-glucuronate  (cytosol)
   Genes: WP_061961612.1

82. Glutamine-fructose-6-phosphate transaminase, EC 2.6.1.16
   D-Fructose 6-phosphate + L-Glutamine => D-Glucosamine 6-phosphate + L-Glutamate  (cytosol)
   Genes: WP_061960940.1

83. Phosphoglucosamine mutase, EC 5.4.2.10
   D-Glucosamine 1-phosphate <=> D-Glucosamine 6-phosphate  (cytosol)
   Genes: WP_061961382.1

84. Glutamate racemase, EC 5.1.1.3
   D-Glutamate <=> L-Glutamate  (cytosol)
   Genes: WP_082095943.1

85. Mannose-1-phosphate guanylyltransferase (GDP), EC 2.7.7.22
   GDP + H+ + D-Mannose 1-phosphate => GDP-D-mannose + Phosphate  (cytosol)
   Genes: WP_061960737.1

86. GDP-mannose mannosyl hydrolase
   GDP-D-mannose + H2O => GDP + H+ + D-Mannose  (cytosol)

87. Myo-inositol 1-phosphatase, EC 3.1.3.25
   H2O + 1D-myo-Inositol 1-phosphate => Myo-Inositol + Phosphate  (cytosol)
   Genes: WP_061961542.1 or WP_061962225.1

88. Murein polymerizing transglycosylase
   2 Undecaprenyl-diphospho-N-acetylmuramoyl-(N-acetylglucosamine)-L-ala-D-glu-meso-2,6-diaminopimeloyl-D-ala-D-ala => 2 H+ + Two linked disacharide pentapeptide murein units (uncrosslinked, middle of chain) + 2 Undecaprenyl diphosphate  (extracellular space)
   Genes: WP_061961175.1

89. Murein crosslinking transpeptidase 1A:(A2pm->D-ala) (periplasm)
   Two linked disacharide pentapeptide murein units (uncrosslinked, middle of chain) => D-Alanine + Two disacharide linked murein units, pentapeptide crosslinked tetrapeptide (A2pm->D-ala) (middle of chain)  (extracellular space)
   Genes: WP_061961175.1

90. Murein crosslinking transpeptidase 1B:(A2pm->A2pm) (periplasm)
   Two linked disacharide pentapeptide murein units (uncrosslinked, middle of chain) => D-Alanyl-D-alanine + Two disacharide linked murein units, pentapeptide corsslinked tripeptide (A2pm->A2pm) (middle of chain)  (extracellular space)
   Genes: WP_061961175.1

91. Murein polymerizing transglycosylase 2 (three linked units)
   Two linked disacharide pentapeptide murein units (uncrosslinked, middle of chain) + Undecaprenyl-diphospho-N-acetylmuramoyl-(N-acetylglucosamine)-L-ala-D-glu-meso-2,6-diaminopimeloyl-D-ala-D-ala => H+ + Three linked disacharide pentapeptide murein units (uncrosslinked, middle of chain) + Undecaprenyl diphosphate  (extracellular space)
   Genes: WP_061961175.1

92. Murein crosslinking transpeptidase 1A:(A2pm->D-ala) (periplasm)
   Three linked disacharide pentapeptide murein units (uncrosslinked, middle of chain) => 2 D-Alanine + Three disacharide linked murein units (pentapeptide crosslinked tetrapeptide (A2pm->D-ala) tetrapeptide corsslinked tetrapeptide (A2pm->D-ala)) (middle of chain)  (extracellular space)
   Genes: WP_061961175.1

93. Undecaprenyl-diphosphatase
   H2O + Undecaprenyl diphosphate => H+ + Phosphate + Undecaprenyl phosphate  (cytosol)
   Genes: WP_061961515.1 or WP_061962577.1

Genes: WP_061960316.1, WP_061961160.1, WP_061961403.1, WP_061961819.1, WP_061962078.1, WP_061962320.1, WP_061961278.1, WP_061962476.1, WP_061960592.1, WP_061962588.1, WP_082096104.1, WP_061961227.1, WP_061960940.1, WP_082095943.1, WP_061960737.1, WP_061961175.1, WP_061961542.1, WP_061962225.1, WP_061960368.1, WP_061961382.1, WP_061961848.1, WP_061962479.1, WP_082096146.1, WP_061960367.1, WP_082096147.1, WP_061960998.1, WP_061961515.1, WP_061962577.1, WP_061961612.1, WP_061960369.1

Subsystem: Cell Envelope Biosynthesis